NAD biosynthesis in Francisella tularensis sub tularensis SCHU S4

Genome GCF_000008985.1 (Gammaproteobacteria); 6 of 9 orthologous groups present.

- NadB, Aspartate oxidase (COG0029; EC 1.4.3.16): FTT_RS07720 (WP_003022307.1, 495 aa)
  L-aspartate + O2 = iminosuccinate + H2O2
- NadA, Quinolinate synthase (COG0379; EC 2.5.1.72): FTT_RS07730 (WP_003022311.1, 341 aa)
  iminosuccinate + dihydroxyacetone phosphate = quinolinate + phosphate + 2 H2O + H(+)
- NadC, Nicotinate-nucleotide pyrophosphorylase (COG0157; EC 2.4.2.19): FTT_RS07725 (WP_003029683.1, 287 aa)
  nicotinate beta-D-ribonucleotide + CO2 + diphosphate = quinolinate + 5-phospho-alpha-D-ribose 1-diphosphate + 2 H(+)
- PncB, Nicotinate phosphoribosyltransferase (COG1488; EC 6.3.4.21): FTT_RS08080 (WP_003018116.1, 471 aa)
  5-phospho-alpha-D-ribose 1-diphosphate + nicotinate + ATP + H2O = nicotinate beta-D-ribonucleotide + ADP + phosphate + diphosphate
- NadE, NAD+ synthase (COG0171; EC 6.3.1.5): FTT_RS06545 (WP_003015145.1, 249 aa)
  deamido-NAD(+) + NH4(+) + ATP = AMP + diphosphate + NAD(+) + H(+)
- NadR, Nicotinamide mononucleotide adenylyltransferase (COG1056; EC 2.7.7.1): FTT_RS02000 (WP_003020070.1, 347 aa)
  beta-nicotinamide D-ribonucleotide + ATP + H(+) = diphosphate + NAD(+)
Not found in this genome: NadD (COG1057), PncC (COG1546), NadR3 (COG3172)
